Path2Models BMID000000140659: Biotin metabolism
Organism: Ruegeria sp. (strain TM1040)
10 reactions and 8 genes.
The model assigns no subsystems; reactions are grouped by the KEGG pathway of their KEGG reaction, so a group may be only a fragment of its pathway. Arrows are two-way because the pipeline did not curate directions.

1. Biotinyl-5'-AMP:apo-[carboxylase] ligase (AMP-forming), EC 6.3.4.10, 6.3.4.11, 6.3.4.15, 6.3.4.9
   H(+) + AMP + Holo-[carboxylase] <=> biotinyl-5'-AMP + Apo-[carboxylase]  (intracellular)
   Genes: TM1040_0761

2. biotin:CoA ligase (AMP-forming), EC 6.2.1.11, 6.3.4.10, 6.3.4.11, 6.3.4.15, 6.3.4.9
   H(+) + ATP + biotin <=> diphosphate(3-) + biotinyl-5'-AMP  (intracellular)
   Genes: TM1040_0761

3. 3-hydroxyglutaryl-[acp]-methyl-ester:NADP+ oxidoreductase, EC 1.1.1.100
   H(+) + NADPH + 3-Ketoglutaryl-[acp] methyl ester <=> NADP(+) + 3-Hydroxyglutaryl-[acp] methyl ester  (intracellular)
   Genes: TM1040_1051 or TM1040_1803

4. 3-hydroxyglutaryl-[acp]-methyl-ester hydro-lyase, EC 4.2.1.59
   H2O + Enoylglutaryl-[acp] methyl ester <=> 3-Hydroxyglutaryl-[acp] methyl ester  (intracellular)
   Genes: TM1040_1405

5. glutaryl-[acp]-methyl-ester:NADP+ oxidoreductase, EC 1.3.1.10
   H(+) + NADPH + Enoylglutaryl-[acp] methyl ester <=> NADP(+) + Glutaryl-[acp] methyl ester  (intracellular)
   Genes: TM1040_0180 or TM1040_1147

6. glutaryl-[acp]-methyl-ester:malonyl-[acyl-carrier protein] C-acyltransferase (decarboxylating), EC 2.3.1.179, 2.3.1.41
   CO(2) + holo-[acyl-carrier protein] + 3-Ketopimeloyl-[acp] methyl ester <=> carboxyacetyl-[acyl-carrier protein] + Glutaryl-[acp] methyl ester  (intracellular)
   Genes: TM1040_0181 or TM1040_1054

7. malonyl-[acyl-carrier protein]-methyl-ester:malonyl-[acyl-carrier protein] C-acyltransferase, EC 2.3.1.179, 2.3.1.41
   CO(2) + holo-[acyl-carrier protein] + 3-Ketoglutaryl-[acp] methyl ester <=> carboxyacetyl-[acyl-carrier protein] + Malonyl-[acp] methyl ester  (intracellular)
   Genes: TM1040_0181 or TM1040_1054

8. 3-hydroxypimeloyl-[acp]-methyl-ester:NADP+ oxidoreductase, EC 1.1.1.100
   H(+) + NADPH + 3-Ketopimeloyl-[acp] methyl ester <=> NADP(+) + 3-Hydroxypimeloyl-[acp] methyl ester  (intracellular)
   Genes: TM1040_1051 or TM1040_1803

9. 3-hydroxypimeloyl-[acp]-methyl-ester hydro-lyase, EC 4.2.1.59
   H2O + Enoylpimeloyl-[acp] methyl ester <=> 3-Hydroxypimeloyl-[acp] methyl ester  (intracellular)
   Genes: TM1040_1405

10. pimelyl-[acyl-carrier protein]-methyl-ester:NADP+ oxidoreductase, EC 1.3.1.10
   H(+) + NADPH + Enoylpimeloyl-[acp] methyl ester <=> Pimelyl-[acyl-carrier protein] methyl ester + NADP(+)  (intracellular)
   Genes: TM1040_0180 or TM1040_1147